Ascorbate and aldarate metabolism - Sulfitobacter pontiacus
KEGG pathway spot00053
Organism: Sulfitobacter pontiacus (Prokaryotes > Bacteria > Alphaproteobacteria > Sulfitobacter)
Derived from the reference map by orthology, which does not show that the pathway is active here.
Only part of this genome's gene assignments is listed here.
Class: Metabolism > Carbohydrate metabolism

[UDP-GlcA/GalA biosynthesis, UDP-Glc => UDP-GlcA => UDP-GalA (module M00999, complete in this genome)]
1. UDP-glucose => UDP-glucuronate. UDP-glucose + H2O + 2 NAD+ <=> UDP-glucuronate + 2 NADH + 2 H+ (R00286, EC 1.1.1.22). Catalysed by UDPglucose 6-dehydrogenase: G6548_01340.
2. UDP-glucuronate <=> UDP-D-galacturonate (R01385, EC 5.1.3.6). Catalysed by UDP-glucuronate 4-epimerase: G6548_17105.

[Further reactions]
* D-Glucuronolactone <=> D-Glucarate. D-Glucuronolactone + NAD+ + 2 H2O <=> D-Glucarate + NADH + H+ (R02957, EC 1.2.1.3). Catalysed by aldehyde dehydrogenase (NAD+): G6548_00570, G6548_00765, G6548_15530.
* 2,5-Dioxopentanoate <=> 2-Oxoglutarate. 2,5-Dioxopentanoate + NADP+ + H2O <=> 2-Oxoglutarate + NADPH + H+ (R00264, EC 1.2.1.26, 1.2.1.3). Catalysed by aldehyde dehydrogenase (NAD+): G6548_00570, G6548_00765, G6548_15530; 2,5-dioxopentanoate dehydrogenase: G6548_15370.
* D-Galacturonate => D-Galactaro-1,5-lactone. D-Galacturonate + NAD+ <=> D-Galactaro-1,5-lactone + NADH + H+ (R10841, EC 1.1.1.203). Catalysed by uronate dehydrogenase: G6548_04390.

[Modules complete in this genome]
* UDP-GlcA/GalA biosynthesis, UDP-Glc => UDP-GlcA => UDP-GalA (M00999)
